Pathway: Nicotinate and nicotinamide metabolism - Aquihabitans daechungensis
KEGG pathway adae00760
Organism: Aquihabitans daechungensis (Prokaryotes > Bacteria > Actinomycetota > Aquihabitans)
The steps and any description are KEGG's general ones. This genome's genes are matched to them by orthology.
Only part of this genome's gene assignments is listed here.
Class: Metabolism > Metabolism of cofactors and vitamins

Reactions
  Iminoaspartate => Quinolinate. Quinolinate + 2 H2O + Orthophosphate <=> Iminoaspartate + Glycerone phosphate (R04292, EC 2.5.1.72). Catalysed by quinolinate synthase: nadA (ACE2AJ_03165).
  Quinolinate => Nicotinate D-ribonucleotide. Nicotinate D-ribonucleotide + Diphosphate + CO2 <=> Quinolinate + 5-Phospho-alpha-D-ribose 1-diphosphate (R03348, EC 2.4.2.19). Catalysed by nicotinate-nucleotide pyrophosphorylase (carboxylating): nadC (ACE2AJ_13405).
